Glycerol degradation via glycerol kinase pathway in Virgibacillus necropolis

Class: Polyol metabolism. Proteins placed by automatic annotation (unreviewed entries).

Sub-pathway: sn-glycerol 3-phosphate from glycerol
Step 1 of 1: glycerol kinase (EC 2.7.1.30). Genes: glpK (CFK40_06140, A0A221MAF0)
  glycerol + ATP = sn-glycerol 3-phosphate + ADP + H(+) [RHEA:21644]

Sub-pathway: glycerone phosphate from sn-glycerol 3-phosphate (anaerobic route)
Step 1 of 1: glycerol-3-phosphate dehydrogenase (EC 1.1.5.3). Genes: CFK40_04785 (A0A221M9S6), CFK40_05800 (A0A221MA67), CFK40_06855 (A0A221MAT9)
  a quinone + sn-glycerol 3-phosphate = dihydroxyacetone phosphate + a quinol [RHEA:18977]
